# Nucleotide excision repair - Agrobacterium vitis VAT03-9
KEGG pathway avv03420
Organism: Agrobacterium vitis VAT03-9 (Prokaryotes > Bacteria > Alphaproteobacteria > Agrobacterium)
Derived from the reference map by orthology, which does not show that the pathway is active here.
Class: Genetic Information Processing > Replication and repair

Nucleotide excision repair (NER) is a mechanism to recognize and repair bulky DNA damage caused by compounds, environmental carcinogens, and exposure to UV-light. In humans hereditary defects in the NER pathway are linked to at least three diseases: xeroderma pigmentosum (XP), Cockayne syndrome (CS), and trichothiodystrophy (TTD). The repair of damaged DNA involves at least 30 polypeptides within two different sub-pathways of NER known as transcription-coupled repair (TCR-NER) and global genome repair (GGR-NER). TCR refers to the expedited repair of lesions located in the actively transcribed strand of genes by RNA polymerase II (RNAP II). In GGR-NER the first step of damage recognition involves XPC-hHR23B complex together with XPE complex (in prokaryotes, uvrAB complex). The following steps of GGR-NER and TCR-NER are similar.

Genes:
* ligA (RvVAT039_03380): DNA ligase [K01972; EC 6.5.1.2]
* polA (RvVAT039_18950): DNA polymerase I [K02335; EC 2.7.7.7]
* RvVAT039_03070: DNA helicase [K03657; EC 5.6.2.4]
* uvrA (RvVAT039_33470): excinuclease ABC subunit A [K03701]
* uvrB (RvVAT039_31710): excinuclease ABC subunit B [K03702]
* uvrC (RvVAT039_27800): excinuclease ABC subunit C [K03703]
* mfd (RvVAT039_33340): transcription-repair-coupling factor [K03723; EC 5.6.2.4]
